Organism: Oharaeibacter diazotrophicus. Proteins placed by automatic annotation (unreviewed entries).

Sub-pathway: D-ribose 5-phosphate from beta-D-ribopyranose
Step 2 of 2: ribokinase (EC 2.7.1.15). Genes: rbsK (EDD54_2750, A0A4R6REQ1), rbsK (EDD54_1368, A0A4R6RLE9), rbsK (EDD54_3725, A0A4V3CVH6)
  D-ribose + ATP = D-ribose 5-phosphate + ADP + H(+) [RHEA:13697]

Pathway: D-ribose degradation (carbohydrate metabolism) in Oharaeibacter diazotrophicus.
